# Sulfur metabolism - Helicobacter mustelae
KEGG pathway hms00920
Organism: Helicobacter mustelae (Prokaryotes > Bacteria > Campylobacterota > Helicobacter)
The steps and any description are KEGG's general ones. This genome's genes are matched to them by orthology.
Class: Metabolism > Energy metabolism

Reactions
Sulfate <=> Adenylyl sulfate. ATP + Sulfate <=> Diphosphate + Adenylyl sulfate (R00529, EC 2.7.7.4). Catalysed by sulfate adenylyltransferase: HMU13500.
Thiosulfate => Sulfite. Thiosulfate + Cyanide ion <=> Sulfite + Thiocyanate (R01931, EC 2.8.1.1). Catalysed by thiosulfate sulfurtransferase: HMU00530.
